Organism: Tepidimonas thermarum. Proteins placed by automatic annotation (unreviewed entries).

Member: thymidylate synthase (EC 2.1.1.45). Genes: thyA (Tther_01269, A0A554X215)
  dUMP + (6R)-5,10-methylene-5,6,7,8-tetrahydrofolate = 7,8-dihydrofolate + dTMP [RHEA:12104]

Pathway: dTTP biosynthesis (pyrimidine metabolism) in Tepidimonas thermarum.
